Organism: Mus musculus (translated from human by orthology)

Regulation collected from pathway and interaction resources:
Atm (Serine-protein kinase ATM) acts on [this gene product] [SPIKE; PMID 17525332]
Signalling regulators without a cited paper, each activates [this gene product]: Fgfr1 [PhosphoNetworks, Wang]
Foxp3 (Forkhead box protein P3) regulates transcription of [this gene product] [HTRIdb; PMID 20554955]
Rbpj (Recombining binding protein suppressor of hairless) represses transcription of [this gene product] [TFactS; PMID 15979417]
Binding partners, no direction known: Ago2 [DIP, HINT, IntAct, Lit-BM-17; PMID 16756390, 28683311]; Atxn2 [HINT, IntAct, SIGNOR; PMID 17392519, 26184334, 33961781, 35271311]; Atxn2l [HINT, SIGNOR; PMID 23209657, 26184334, 35271311]; Birc7 [HuRI, IntAct; PMID 25416956, 31515488, 32296183]; Cep70 [HuRI, IntAct; PMID 25416956, 32296183]; Cnot1 [HINT, Lit-BM-17; PMID 24768538, 24768540, 26489469]; Dcp1a [HINT, IntAct, SPIKE; PMID 16364915, 19966221, 26496610, 33961781, 35271311, 17145710]; Dcp1b [HINT, SPIKE; PMID 16364915, 33961781, 35271311, 17145710]; Ddx17 [HINT, HuRI, IntAct; PMID 26184334, 32296183]; Edc3 [HINT, HPRD, HuRI, IntAct, SPIKE; PMID 16364915, 19285948, 26184334, 29510985, 31439631, 33961781, 35271311, 25416956, 29892012, 31515488, 32296183, 17145710]; Eif4enif1 [HINT, HuRI, IntAct; PMID 26184334, 26489469, 29510985, 35271311, 25416956, 32296183]; Gigyf1 [HINT, HuRI, IntAct; PMID 33961781, 32296183]; Ik [HuRI, IntAct; PMID 32296183]; Ikzf1 [HuRI, IntAct; PMID 25416956]; Jup [HuRI, IntAct; PMID 32296183]; Krtap10-10 [HuRI, IntAct; PMID 25416956, 32296183]; Krtap10-20 [HuRI, IntAct; PMID 25416956, 32296183]; Krtap10-21 [HuRI, IntAct; PMID 25416956, 32296183]; Krtap10-22 [HuRI, IntAct; PMID 25416956, 32296183]; Krtap10-23 [HuRI, IntAct; PMID 25416956, 32296183]; Krtap10-24 [HuRI, IntAct; PMID 25416956, 32296183]; Krtap10-25 [HuRI, IntAct; PMID 25416956, 32296183]; Krtap10-26 [HuRI, IntAct; PMID 25416956, 32296183]; Krtap10-27 [HuRI, IntAct; PMID 25416956, 32296183]; Krtap10-28 [HuRI, IntAct; PMID 25416956, 32296183]; Krtap10-29 [HuRI, IntAct; PMID 25416956, 32296183]; Krtap10-30 [HuRI, IntAct; PMID 25416956, 32296183]; Krtap10-31 [HuRI, IntAct; PMID 25416956, 32296183]; Krtap10-32 [HuRI, IntAct; PMID 25416956, 32296183]; Krtap10-33 [HuRI, IntAct; PMID 25416956, 32296183]
Binding partners, no direction known: Krtap10-34 [HuRI, IntAct; PMID 25416956, 32296183]; Krtap10-4 [HuRI, IntAct; PMID 25416956, 32296183]; Mcrip2 [HINT, IntAct; PMID 26184334, 33961781, 35271311]; Mtus2 [HuRI, IntAct; PMID 30886144, 32296183]; Nufip2 [HINT, IntAct; PMID 26184334, 33961781, 35271311]; Patl1 [BioGRID, HINT, IntAct; PMID 23851565, 20584987, 26184334, 29510985, 35271311]; Sipa1l2 [HINT, HuRI, IntAct; PMID 33961781, 27107012, 32296183]; Tle5 [HuRI, InnateDB; PMID 25416956]; Trim27 [HuRI, IntAct; PMID 25416956, 32296183]; U2af2 [HPRD, SPIKE; PMID 8816452, 16713569]; Vps52 [HuRI, IntAct; PMID 25416956, 32296183]; Zbtb8a [HuRI, IntAct; PMID 25416956, 32296183]

Target: Ddx6
Identifier: P54823
Protein name: Probable ATP-dependent RNA helicase DDX6